A KEGG organism pathway
Organism: Alicyclobacillus fastidiosus (Prokaryotes > Bacteria > Bacilli > Alicyclobacillus)
Derived from the reference map by orthology, which does not show that the pathway is active here.

[Reaction sequence 1 (genes listed for only part of it)]
Step 1: Palmitoyl-CoA => trans-Hexadec-2-enoyl-CoA. Palmitoyl-CoA + FAD <=> trans-Hexadec-2-enoyl-CoA + FADH2 (R01279, EC 1.3.8.7). Catalysed by acyl-CoA dehydrogenase: NZD89_00350, NZD89_12220.
Step 2: trans-Hexadec-2-enoyl-CoA <=> (S)-3-Hydroxyhexadecanoyl-CoA. Reaction R04738. No gene is listed for this step.
Step 3: (S)-3-Hydroxyhexadecanoyl-CoA <=> 3-Oxopalmitoyl-CoA. (S)-3-Hydroxyhexadecanoyl-CoA + NAD+ <=> 3-Oxopalmitoyl-CoA + NADH + H+ (R04737, EC 1.1.1.35). Catalysed by 3-hydroxyacyl-CoA dehydrogenase: NZD89_21235.
Step 4: 3-Oxopalmitoyl-CoA <=> Tetradecanoyl-CoA + Acetyl-CoA. Tetradecanoyl-CoA + Acetyl-CoA <=> CoA + 3-Oxopalmitoyl-CoA (R03991, EC 2.3.1.16). Catalysed by acetyl-CoA acyltransferase: NZD89_21230.
Step 5: Tetradecanoyl-CoA => trans-Tetradec-2-enoyl-CoA. Tetradecanoyl-CoA + FAD <=> trans-Tetradec-2-enoyl-CoA + FADH2 (R03990, EC 1.3.8.7). Catalysed by acyl-CoA dehydrogenase: NZD89_00350, NZD89_12220.
Step 6: trans-Tetradec-2-enoyl-CoA <=> (S)-3-Hydroxytetradecanoyl-CoA. Reaction R04740. No gene is listed for this step.
Step 7: (S)-3-Hydroxytetradecanoyl-CoA <=> 3-Oxotetradecanoyl-CoA. (S)-3-Hydroxytetradecanoyl-CoA + NAD+ <=> 3-Oxotetradecanoyl-CoA + NADH (R04739, EC 1.1.1.35). Catalysed by 3-hydroxyacyl-CoA dehydrogenase: NZD89_21235.
Step 8: 3-Oxotetradecanoyl-CoA <=> Lauroyl-CoA + Acetyl-CoA. Lauroyl-CoA + Acetyl-CoA <=> CoA + 3-Oxotetradecanoyl-CoA (R03858, EC 2.3.1.16). Catalysed by acetyl-CoA acyltransferase: NZD89_21230.
Step 9: Lauroyl-CoA => 2-trans-Dodecenoyl-CoA. Lauroyl-CoA + FAD <=> 2-trans-Dodecenoyl-CoA + FADH2 (R03857, EC 1.3.8.7). Catalysed by acyl-CoA dehydrogenase: NZD89_00350, NZD89_12220.
Step 10: 2-trans-Dodecenoyl-CoA <=> (S)-3-Hydroxydodecanoyl-CoA. Reaction R04170. No gene is listed for this step.
Step 11: (S)-3-Hydroxydodecanoyl-CoA <=> 3-Oxododecanoyl-CoA. (S)-3-Hydroxydodecanoyl-CoA + NAD+ <=> 3-Oxododecanoyl-CoA + NADH + H+ (R04741, EC 1.1.1.35). Catalysed by 3-hydroxyacyl-CoA dehydrogenase: NZD89_21235.
Step 12: 3-Oxododecanoyl-CoA <=> Decanoyl-CoA + Acetyl-CoA. Decanoyl-CoA + Acetyl-CoA <=> CoA + 3-Oxododecanoyl-CoA (R04742, EC 2.3.1.16). Catalysed by acetyl-CoA acyltransferase: NZD89_21230.
Step 13: Decanoyl-CoA => trans-Dec-2-enoyl-CoA. Decanoyl-CoA + FAD <=> trans-Dec-2-enoyl-CoA + FADH2 (R04754, EC 1.3.8.7). Catalysed by acyl-CoA dehydrogenase: NZD89_00350, NZD89_12220.
Step 14: trans-Dec-2-enoyl-CoA <=> (S)-Hydroxydecanoyl-CoA. Reaction R04744. No gene is listed for this step.
Step 15: (S)-Hydroxydecanoyl-CoA <=> 3-Oxodecanoyl-CoA. (S)-Hydroxydecanoyl-CoA + NAD+ <=> 3-Oxodecanoyl-CoA + NADH + H+ (R04743, EC 1.1.1.35). Catalysed by 3-hydroxyacyl-CoA dehydrogenase: NZD89_21235.
Step 16: 3-Oxodecanoyl-CoA <=> Octanoyl-CoA + Acetyl-CoA. Octanoyl-CoA + Acetyl-CoA <=> CoA + 3-Oxodecanoyl-CoA (R03778, EC 2.3.1.16). Catalysed by acetyl-CoA acyltransferase: NZD89_21230.
Step 17: Octanoyl-CoA => trans-Oct-2-enoyl-CoA. Octanoyl-CoA + FAD <=> trans-Oct-2-enoyl-CoA + FADH2 (R03777, EC 1.3.8.7). Catalysed by acyl-CoA dehydrogenase: NZD89_00350, NZD89_12220.
Step 18: trans-Oct-2-enoyl-CoA <=> (S)-3-Hydroxyoctanoyl-CoA. Reaction R04746. No gene is listed for this step.
Step 19: (S)-3-Hydroxyoctanoyl-CoA <=> 3-Oxooctanoyl-CoA. (S)-3-Hydroxyoctanoyl-CoA + NAD+ <=> 3-Oxooctanoyl-CoA + NADH + H+ (R04745, EC 1.1.1.35). Catalysed by 3-hydroxyacyl-CoA dehydrogenase: NZD89_21235.
Step 20: 3-Oxooctanoyl-CoA <=> Hexanoyl-CoA + Acetyl-CoA. Hexanoyl-CoA + Acetyl-CoA <=> CoA + 3-Oxooctanoyl-CoA (R04747, EC 2.3.1.16). Catalysed by acetyl-CoA acyltransferase: NZD89_21230.
Step 21: Hexanoyl-CoA => trans-Hex-2-enoyl-CoA. Hexanoyl-CoA + FAD <=> trans-Hex-2-enoyl-CoA + FADH2 (R04751, EC 1.3.8.1, 1.3.8.7). Catalysed by butyryl-CoA dehydrogenase: NZD89_27330; acyl-CoA dehydrogenase: NZD89_00350, NZD89_12220.
Step 22: trans-Hex-2-enoyl-CoA <=> (S)-Hydroxyhexanoyl-CoA. Reaction R04749. No gene is listed for this step.
Step 23: (S)-Hydroxyhexanoyl-CoA <=> 3-Oxohexanoyl-CoA. (S)-Hydroxyhexanoyl-CoA + NAD+ <=> 3-Oxohexanoyl-CoA + NADH + H+ (R04748, EC 1.1.1.35). Catalysed by 3-hydroxyacyl-CoA dehydrogenase: NZD89_21235.
Step 24: 3-Oxohexanoyl-CoA <=> Butanoyl-CoA + Acetyl-CoA. Acetyl-CoA + Butanoyl-CoA <=> CoA + 3-Oxohexanoyl-CoA (R01177, EC 2.3.1.16, 2.3.1.9). Catalysed by acetyl-CoA C-acetyltransferase: NZD89_19945, NZD89_27350; acetyl-CoA acyltransferase: NZD89_21230.
Step 25: Butanoyl-CoA => Crotonoyl-CoA. Butanoyl-CoA + FAD <=> FADH2 + Crotonoyl-CoA (R01175, EC 1.3.8.1, 1.3.8.7). Catalysed by butyryl-CoA dehydrogenase: NZD89_27330; acyl-CoA dehydrogenase: NZD89_00350, NZD89_12220.
Step 26: Crotonoyl-CoA <=> (S)-3-Hydroxybutanoyl-CoA. Reaction R03026. No gene is listed for this step.
Step 27: (S)-3-Hydroxybutanoyl-CoA <=> Acetoacetyl-CoA. (S)-3-Hydroxybutanoyl-CoA + NAD+ <=> Acetoacetyl-CoA + NADH + H+ (R01975, EC 1.1.1.35). Catalysed by 3-hydroxyacyl-CoA dehydrogenase: NZD89_21235.
Step 28: Acetoacetyl-CoA <=> Acetyl-CoA. 2 Acetyl-CoA <=> CoA + Acetoacetyl-CoA (R00238, EC 2.3.1.16, 2.3.1.9). Catalysed by acetyl-CoA C-acetyltransferase: NZD89_19945, NZD89_27350; acetyl-CoA acyltransferase: NZD89_21230.

[Further reactions]
* Hexadecanoic acid <=> Palmitoyl-CoA. ATP + Hexadecanoic acid + CoA <=> AMP + Palmitoyl-CoA + Diphosphate (R01280, EC 6.2.1.3). Catalysed by long-chain-fatty-acid---CoA ligase: NZD89_22430.
* Primary alcohol <=> Aldehyde. Primary alcohol + NAD+ <=> Aldehyde + NADH + H+ (R00623, EC 1.1.1.1). Catalysed by alcohol dehydrogenase: NZD89_29125; S-(hydroxymethyl)glutathione dehydrogenase / alcohol dehydrogenase: NZD89_12745.
* Aldehyde <=> Fatty acid. Aldehyde + NAD+ + H2O <=> Fatty acid + NADH + H+ (R00631, EC 1.2.1.3). Catalysed by aldehyde dehydrogenase (NAD+): NZD89_04505, NZD89_12290.

This pathway is Fatty acid degradation - Alicyclobacillus fastidiosus.
KEGG pathway afas00071
Class: Metabolism > Lipid metabolism

[Modules complete in this genome]
* beta-Oxidation, acyl-CoA synthesis (M00086)
